Organism: Cladophialophora carrionii. Proteins placed by automatic annotation (unreviewed entries).

Sub-pathway: protein N(6)-(lipoyl)lysine from octanoyl-[acyl-carrier-protein]
Step 2 of 2: lipoyl synthase (EC 2.8.1.8). Genes: CLCR_10298 (A0A1C1CY10)
  [[Fe-S] cluster scaffold protein carrying a second [4Fe-4S](2+) cluster] + N(6)-octanoyl-L-lysyl-[protein] + 2 oxidized [2Fe-2S]-[ferredoxin] + 2 S-adenosyl-L-methionine + 4 H(+) = [[Fe-S] cluster scaffold protein] + N(6)-[(R)-dihydrolipoyl]-L-lysyl-[protein] + 4 Fe(3+) + 2 hydrogen sulfide + 2 5'-deoxyadenosine + 2 L-methionine + 2 reduced [2Fe-2S]-[ferredoxin] [RHEA:16585]

Pathway: protein lipoylation via endogenous pathway (protein modification) in Cladophialophora carrionii.
